# Flagellar assembly - Thermosipho sp. 1070
KEGG pathway ther02040
Organism: Thermosipho sp. 1070 (Prokaryotes > Bacteria > Thermotogota > Thermosipho)
Derived from the reference map by orthology, which does not show that the pathway is active here.
Class: Cellular Processes > Cell motility

Genes
- Y592_06535: flagellar hook-basal body protein FliE [K02408]
- Y592_03155: flagellar motor switch protein FliG [K02410]
- Y592_07195: flagellar export/assembly protein [K02411]
- fliI (Y592_07190): ATP synthase [K02412; EC 7.4.2.8]
- Y592_05265: flagellar export protein FliJ [K02413]
- Y592_07335: flagellar basal body protein FliL [K02415]
- Y592_07340: flagellar motor switch protein FliM [K02416]
- Y592_07345: flagellar motor switch protein FliN [K02417]
- Y592_05485: flagellar biosynthesis protein FliZ [K02418]
- Y592_05490: flagellar biosynthesis protein FliP [K02419]
- Y592_05495: flagellar biosynthesis protein FliQ [K02420]
- Y592_04500: flagellar biosynthesis protein FliR [K02421]
- flhA (Y592_07925): flagellar biosynthesis protein FlhA [K02400]
- Y592_04495: flagellar biosynthetic protein FlhB [K02401]
- Y592_03985: flagellar basal body P-ring biosynthesis protein FlgA [K02386]
- Y592_06525: flagellar basal-body rod protein FlgB [K02387]
- flgC (Y592_06530): flagellar basal body rod protein FlgC [K02388]
- Y592_07310: flagellar hook capping protein FlgD [K02389]
- Y592_07315: flagellar hook protein FlgE [K02390]
- Y592_03100: flagellar basal-body rod protein FlgF [K02391]
- flgG (Y592_03105): flagellar basal body rod protein FlgG [K02392]
- Y592_03980: flagellar basal body L-ring protein [K02393]
- Y592_03975: flagellar P-ring protein FlgI [K02394]
- Y592_02745: flagellar hook-associated protein FlgK [K02396]
- Y592_02750: flagellar hook protein FlgL [K02397]
- Y592_03715: flagellin [K02406]
- Y592_06120: flagellin [K02406]
- Y592_06235: flagellin [K02406]
- Y592_08105: flagellar hook protein [K02407]
- Y592_06335: flagellar biosynthesis protein FliS [K02422]
- Y592_07325: flagellar motor protein MotP [K02556]
- Y592_07330: flagellar motor protein MotB [K02557]
- Y592_02735: anti-sigma-28 factor FlgM [K02398]
- Y592_05950: RNA polymerase sigma factor rpoD [K03086]
- Y592_07960: RNA polymerase sigma70 [K02405]
